Ribosome - Thermovirga lienii
KEGG pathway tli03010
Organism: Thermovirga lienii (Prokaryotes > Bacteria > Synergistota > Thermovirga)
Projected from a reference pathway through KEGG orthologs, so not all of it need apply to this organism.
Class: Genetic Information Processing > Translation

Genes
* Tlie_0878: SSU ribosomal protein S1P [K02945]
* Tlie_1184: SSU ribosomal protein S2P [K02967]
* Tlie_0652: SSU ribosomal protein S3P [K02982]
* Tlie_0674: SSU ribosomal protein S4P [K02986]
* Tlie_0663: ribosomal protein S5 [K02988]
* Tlie_1325: ribosomal protein S6 [K02990]
* Tlie_0642: ribosomal protein S7 [K02992]
* Tlie_0660: SSU ribosomal protein S8P [K02994]
* Tlie_0432: SSU ribosomal protein S9P [K02996]
* Tlie_0645: SSU ribosomal protein S10P [K02946]
* Tlie_0673: 30S ribosomal protein S11 [K02948]
* Tlie_0641: ribosomal protein S12 [K02950]
* Tlie_0672: SSU ribosomal protein S13P [K02952]
* Tlie_0659: SSU ribosomal protein S14P [K02954]
* Tlie_0722: SSU ribosomal protein S15P [K02956]
* Tlie_1424: SSU ribosomal protein S16P [K02959]
* Tlie_0655: 30S ribosomal protein S17 [K02961]
* Tlie_1323: SSU ribosomal protein S18P [K02963]
* Tlie_0650: SSU ribosomal protein S19P [K02965]
* Tlie_0704: ribosomal protein S20 [K02968]
* Tlie_1343: SSU ribosomal protein S21P [K02970]
* Tlie_0447: ribosomal protein L1 [K02863]
* Tlie_0649: ribosomal protein L2 [K02886]
* Tlie_0646: LSU ribosomal protein L3P [K02906]
* Tlie_0647: LSU ribosomal protein L4P [K02926]
* Tlie_0658: LSU ribosomal protein L5P [K02931]
* Tlie_0661: ribosomal protein L6 [K02933]
* Tlie_0449: LSU ribosomal protein L12P [K02935]
* Tlie_1321: ribosomal protein L9 [K02939]
* Tlie_0448: LSU ribosomal protein L10P [K02864]
* Tlie_0446: LSU ribosomal protein L11P [K02867]
* Tlie_0431: LSU ribosomal protein L13P [K02871]
* Tlie_0656: LSU ribosomal protein L14P [K02874]
* Tlie_0665: LSU ribosomal protein L15P [K02876]
* Tlie_0653: LSU ribosomal protein L16P [K02878]
* Tlie_0676: LSU ribosomal protein L17P [K02879]
* Tlie_0662: LSU ribosomal protein L18P [K02881]
* Tlie_1420: LSU ribosomal protein L19P [K02884]
* Tlie_0730: LSU ribosomal protein L20P [K02887]
* Tlie_1005: LSU ribosomal protein L21P [K02888]
* Tlie_0651: ribosomal protein L22 [K02890]
* Tlie_0648: LSU ribosomal protein L23P [K02892]
* Tlie_0657: ribosomal protein L24 [K02895]
* Tlie_0769: LSU ribosomal protein L25P [K02897]
* Tlie_1003: ribosomal protein L27 [K02899]
* Tlie_1013: LSU ribosomal protein L28P [K02902]
* Tlie_0654: ribosomal protein L29 [K02904]
* Tlie_0664: ribosomal protein L30 [K02907]
* Tlie_0743: LSU ribosomal protein L31P [K02909]
* Tlie_1107: ribosomal protein L32 [K02911]
* Tlie_0443: LSU ribosomal protein L33P [K02913]
* Tlie_0709: ribosomal protein L34 [K02914]
* Tlie_0729: ribosomal protein L35 [K02916]
* Tlie_0671: LSU ribosomal protein L36P [K02919]
* Tlie_0640: ribosomal protein L7AE family protein [K07590]
* Tlie_R0001: 16S ribosomal RNA [K01977]
* Tlie_R0024: 16S ribosomal RNA [K01977]
* Tlie_R0021: 16S ribosomal RNA [K01977]
* Tlie_R0027: 23S ribosomal RNA [K01980]
* Tlie_R0002: 23S ribosomal RNA [K01980]
* Tlie_R0022: 23S ribosomal RNA [K01980]
* Tlie_R0003: 5S ribosomal RNA [K01985]
* Tlie_R0028: 5S ribosomal RNA [K01985]
* Tlie_R0023: 5S ribosomal RNA [K01985]
